Aminoacyl-tRNA biosynthesis - Halobacillus amylolyticus
KEGG pathway hamy00970
Organism: Halobacillus amylolyticus (Prokaryotes > Bacteria > Bacilli > Halobacillus)
The steps and any description are KEGG's general ones. This genome's genes are matched to them by orthology.
Class: Genetic Information Processing > Translation

Reactions
* L-Asparaginyl-tRNA(Asn) => L-Aspartyl-tRNA(Asn). L-Asparaginyl-tRNA(Asn) + L-Glutamate + Orthophosphate + ADP <=> L-Aspartyl-tRNA(Asn) + L-Glutamine + ATP + H2O (R04212, EC 6.3.5.6). Catalysed by aspartyl-tRNA(Asn)/glutamyl-tRNA(Gln) amidotransferase subunit A: gatA (MUO15_10675); aspartyl-tRNA(Asn)/glutamyl-tRNA(Gln) amidotransferase subunit B: gatB (MUO15_10670); aspartyl-tRNA(Asn)/glutamyl-tRNA(Gln) amidotransferase subunit C: gatC (MUO15_10680).
* L-Glutamate => L-Glutamyl-tRNA(Gln). ATP + L-Glutamate + tRNA(Gln) <=> AMP + Diphosphate + L-Glutamyl-tRNA(Gln) (R03651, EC 6.1.1.24). Catalysed by nondiscriminating glutamyl-tRNA synthetase: gltX (MUO15_13295).
* Glutaminyl-tRNA => L-Glutamyl-tRNA(Gln). Glutaminyl-tRNA + L-Glutamate + Orthophosphate + ADP <=> L-Glutamyl-tRNA(Gln) + L-Glutamine + ATP + H2O (R03905, EC 6.3.5.7). Catalysed by aspartyl-tRNA(Asn)/glutamyl-tRNA(Gln) amidotransferase subunit A: gatA; aspartyl-tRNA(Asn)/glutamyl-tRNA(Gln) amidotransferase subunit B: gatB; aspartyl-tRNA(Asn)/glutamyl-tRNA(Gln) amidotransferase subunit C: gatC.
* L-Glutamate => L-Glutamyl-tRNA(Glu). tRNA(Glu) + L-Glutamate + ATP <=> L-Glutamyl-tRNA(Glu) + Diphosphate + AMP (R05578, EC 6.1.1.24). Catalysed by nondiscriminating glutamyl-tRNA synthetase: gltX.

Other genes on the map
* MUO15_07890: tRNA-Ala [K14218]
* MUO15_12890: tRNA-Ala [K14218]
* MUO15_12945: tRNA-Ala [K14218]
* MUO15_13485: tRNA-Ala [K14218]
* MUO15_00835: tRNA-Arg [K14219]
* MUO15_11355: tRNA-Arg [K14219]
* MUO15_13495: tRNA-Arg [K14219]
* MUO15_13985: tRNA-Arg [K14219]
* MUO15_19540: tRNA-Arg [K14219]
* MUO15_07550: tRNA-Asn [K14220]
* MUO15_11395: tRNA-Asn [K14220]
* MUO15_12930: tRNA-Asn [K14220]
* MUO15_07525: tRNA-Asp [K14221]
* MUO15_11315: tRNA-Asp [K14221]
* MUO15_11380: tRNA-Asp [K14221]
* MUO15_14295: tRNA-Asp [K14221]
* MUO15_07485: tRNA-Cys [K14222]
* MUO15_21165: tRNA-Cys [K14222]
* MUO15_07495: tRNA-Gln [K14223]
* MUO15_11375: tRNA-Gln [K14223]
* MUO15_12900: tRNA-Gln [K14223]
* MUO15_07540: tRNA-Glu [K14224]
* MUO15_11385: tRNA-Glu [K14224]
* MUO15_12920: tRNA-Glu [K14224]
* MUO15_13620: tRNA-Glu [K14224]
* MUO15_00830: tRNA-Gly [K14225]
* MUO15_07455: tRNA-Gly [K14225]
* MUO15_07490: tRNA-Gly [K14225]
* MUO15_11345: tRNA-Gly [K14225]
* MUO15_13505: tRNA-Gly [K14225]
* MUO15_01815: tRNA-His [K14226]
* MUO15_07500: tRNA-His [K14226]
* MUO15_11340: tRNA-Ile [K14227]
* MUO15_12950: tRNA-Ile [K14227]
* MUO15_07480: tRNA-Leu [K14228]
* MUO15_11360: tRNA-Leu [K14228]
* MUO15_11365: tRNA-Leu [K14228]
* MUO15_13500: tRNA-Leu [K14228]
* MUO15_13510: tRNA-Leu [K14228]
* MUO15_11370: tRNA-Lys [K14229]
* MUO15_12895: tRNA-Lys [K14229]
* MUO15_13515: tRNA-Lys [K14229]
* MUO15_01810: tRNA-Met [K14230]
* MUO15_01820: tRNA-Ile [K14230]
* MUO15_01830: tRNA-Met [K14230]
* MUO15_07530: tRNA-Met [K14230]
* MUO15_09560: tRNA-Met [K14230]
* MUO15_11320: tRNA-Met [K14230]
* MUO15_13615: tRNA-Met [K14230]
* MUO15_01835: tRNA-Phe [K14231]
* MUO15_07520: tRNA-Phe [K14231]
* MUO15_14300: tRNA-Phe [K14231]
* MUO15_11350: tRNA-Pro [K14232]
* MUO15_13490: tRNA-Pro [K14232]
* MUO15_01825: tRNA-Ser [K14233]
* MUO15_07545: tRNA-Ser [K14233]
* MUO15_11390: tRNA-Ser [K14233]
* MUO15_14000: tRNA-Ser [K14233]
* MUO15_07515: tRNA-Thr [K14234]
* MUO15_12910: tRNA-Thr [K14234]
* MUO15_12925: tRNA-Thr [K14234]
* MUO15_13520: tRNA-Thr [K14234]
* MUO15_07505: tRNA-Trp [K14235]
* MUO15_07510: tRNA-Tyr [K14236]
* MUO15_12905: tRNA-Tyr [K14236]
* MUO15_06305: tRNA-Val [K14237]
* MUO15_07535: tRNA-Val [K14237]
* MUO15_12915: tRNA-Val [K14237]
* MUO15_13525: tRNA-Val [K14237]
* MUO15_14555: tRNA-Sec [K14238]
